Galactose metabolism - Brugia malayi (filaria)
KEGG pathway bmy00052
Organism: Brugia malayi (filaria) (Eukaryotes > Animals > other Ecdysozoa > Nematodes)
Genes are placed on KEGG's reference pathway by orthology. The organism may not use every step.
Class: Metabolism > Carbohydrate metabolism

Galactose degradation, Leloir pathway, galactose => alpha-D-glucose-1P (module M00632, partly present)
Step 1: D-Galactose <=> alpha-D-Galactose (R10619, EC 5.1.3.3). Catalysed by aldose 1-epimerase: Bm1861 (BM_BM1861).
Step 2: alpha-D-Galactose => alpha-D-Galactose 1-phosphate. Reaction R01092. No gene is listed for this step.
Step 3: alpha-D-Galactose 1-phosphate + UDP-glucose <=> UDP-alpha-D-galactose + D-Glucose 1-phosphate. Reaction R00955. No gene is listed for this step.
Step 4: UDP-alpha-D-galactose <=> UDP-glucose. UDP-glucose <=> UDP-alpha-D-galactose (R00291, EC 5.1.3.2). Catalysed by UDP-glucose 4-epimerase: Bma-gale-1 (BM_BM2807).

Further reactions
- D-Tagatose 6-phosphate <=> D-Tagatose 1,6-bisphosphate. D-Tagatose 6-phosphate + ATP <=> D-Tagatose 1,6-bisphosphate + ADP (R03236, EC 2.7.1.11). Catalysed by 6-phosphofructokinase 1: Bm8557 (BM_BM8557), Bm7088 (BM_BM7088), Bm7089 (BM_BM7089).
- D-Tagatose 6-phosphate <=> D-Tagatose 1,6-bisphosphate. CTP + D-Tagatose 6-phosphate <=> CDP + D-Tagatose 1,6-bisphosphate (R03237, EC 2.7.1.11). Catalysed by 6-phosphofructokinase 1: Bm8557, Bm7088, Bm7089.
- D-Tagatose 6-phosphate <=> D-Tagatose 1,6-bisphosphate. UTP + D-Tagatose 6-phosphate <=> UDP + D-Tagatose 1,6-bisphosphate (R03238, EC 2.7.1.11). Catalysed by 6-phosphofructokinase 1: Bm8557, Bm7088, Bm7089.
- D-Tagatose 6-phosphate <=> D-Tagatose 1,6-bisphosphate. ITP + D-Tagatose 6-phosphate <=> IDP + D-Tagatose 1,6-bisphosphate (R03239, EC 2.7.1.11). Catalysed by 6-phosphofructokinase 1: Bm8557, Bm7088, Bm7089.
- Lactose => alpha-D-Glucose + D-Galactose. Lactose + H2O <=> alpha-D-Glucose + D-Galactose (R01678, EC 3.2.1.23). Catalysed by beta-galactosidase: Bm5835 (BM_BM5835).
- alpha-D-Glucose <=> alpha-D-Glucose 6-phosphate. ATP + alpha-D-Glucose <=> ADP + alpha-D-Glucose 6-phosphate (R01786, EC 2.7.1.1). Catalysed by hexokinase: Bma-hxk-1.1 (BM_BM12811).
- D-Glucose 1-phosphate <=> UDP-glucose. UTP + D-Glucose 1-phosphate <=> Diphosphate + UDP-glucose (R00289, EC 2.7.7.9). Catalysed by UTP--glucose-1-phosphate uridylyltransferase: Bm13963 (BM_BM13963), Bm9531 (BM_BM9531).
- D-Glucose 1-phosphate <=> alpha-D-Glucose 6-phosphate (R00959, EC 5.4.2.2). Catalysed by phosphoglucomutase: Bm13746 (BM_BM13746); phosphoglucomutase / phosphopentomutase: Bm6539 (BM_BM6539).

Compounds on the reference map, across all species
UDP-glucose; D-Glucose; UDP-alpha-D-galactose; D-Fructose 6-phosphate; Sucrose; D-Fructose; D-Glucose 1-phosphate; Glycerone phosphate; Glycerol; D-Glyceraldehyde 3-phosphate; D-Galactose; myo-Inositol; D-Mannose; Lactose; alpha-D-Glucose; alpha-D-Galactose 1-phosphate; Raffinose; D-Glyceraldehyde; alpha-D-Glucose 6-phosphate; D-Sorbitol; D-Tagatose; D-Galactonate; alpha-D-Galactose; D-Tagatose 6-phosphate; D-Galactose 6-phosphate; N-Acetyl-D-galactosamine; 2-Dehydro-3-deoxy-D-galactonate; alpha-D-Galactosyl-(1->3)-1D-myo-inositol; 2-Dehydro-3-deoxy-6-phospho-D-galactonate; Stachyose; Galactitol; D-Galactosamine; D-Galactono-1,5-lactone; D-Galactono-1,4-lactone; UDP-alpha-D-galactofuranose; D-Tagatose 1,6-bisphosphate; Lactose 6'-phosphate; Melibiitol; Epimelibiose; 3-beta-D-Galactosyl-sn-glycerol; Melibiose; D-Gal alpha 1->6D-Gal alpha 1->6D-Glucose; Galactan; Galactitol 1-phosphate; N-Acetyl-D-galactosamine 6-phosphate; D-Galactosamine 6-phosphate

Related pathways
- Glycolysis / Gluconeogenesis; Pentose phosphate pathway; Pentose and glucuronate interconversions; Fructose and mannose metabolism; Amino sugar and nucleotide sugar metabolism
